One subsystem of Gut microbiome atlas model msp_0699, a genome-scale metabolic model of unclassified Clostridiales 4 (metagenomic species pangenome msp_0699): 14 reactions.
The model file names no subsystems; reactions are grouped by the subsystem or pathway that their identifiers have in BiGG, VMH, KEGG or MetaCyc, so a group may be only a fragment of its pathway.

1. alpha,alpha-Trehalose glucohydrolase, EC 3.2.1.28
   H2O + TRHL => 2 D-Glucose  (cytosol)

2. Cellobiose:orthophosphate alpha-D-glucosyltransferase, EC 2.4.1.20
   Phosphate + H+ + CELB <=> D-Glucose + Glucose-1-phosphate  (cytosol)

3. Amylomaltase (maltotriose), EC 2.4.1.25
   Maltose + Amylotriose <=> D-Glucose + Maltotetraose  (cytosol)

4. Amylomaltase (maltotetraose), EC 2.4.1.25
   Maltose + Maltotetraose <=> D-Glucose + Maltopentaose  (cytosol)

5. Amylomaltase (maltopentaose), EC 2.4.1.25
   Maltose + Maltopentaose <=> D-Glucose + Maltohexaose  (cytosol)

6. ATP:alpha-D-glucose-1-phosphate adenyltransferase, EC 2.7.7.27
   ATP + Glucose-1-phosphate <=> PPi + ADPglucose  (cytosol)

7. 1,4-alpha-D-Glucan:orthophosphate alpha-D-glucosyltransferase, EC 2.4.1.1
   Phosphate + H+ + Starch <=> Glucose-1-phosphate + Amylose  (cytosol)

8. beta-D-Glucoside glucohydrolase, EC 3.2.1.21
   H2O + CELB => 2 beta-D-Glucose  (cytosol)

9. 1,4-beta-D-Glucan glucohydrolase, EC 3.2.1.74, 3.2.1.21
   H2O + CELB => 2 D-Glucose  (cytosol)

10. beta-D-Glucose 1-phosphate 1,6-phosphomutase, EC 5.4.2.6
   beta-D-Glucose 1-phosphate <=> beta-D-Glucose 6-phosphate  (cytosol)

11. Sucrose 6-phosphate fructohydrolase, EC 3.2.1.26
   H2O + 6-Phosphosucrose => D-glucose-6-phosphate + D-Fructose  (cytosol)

12. D-Glucoside glucohydrolase, EC 3.2.1.21
   H2O + D-Glucoside => D-Glucose + ROH  (cytosol)

13. 1,4-alpha-D-Glucan maltohydrolase, EC 3.2.1.2
   Starch => 4 D-Glucose + Maltose  (cytosol)

14. alpha-D-Glucoside glucohydrolase, EC 3.2.1.20
   H2O + Maltose => 2 D-Glucose  (cytosol)

Subsystem: Starch and sucrose metabolism